# Sulfur metabolism - Candidatus Haliotispira prima
KEGG pathway hpri00920
Organism: Candidatus Haliotispira prima (Prokaryotes > Bacteria > Spirochaetota > Haliotispira)
The steps and any description are KEGG's general ones. This genome's genes are matched to them by orthology.
Only part of this genome's gene assignments is listed here.
Class: Metabolism > Energy metabolism

Sulfur is an essential element for life and the metabolism of organic sulfur compounds plays an important role in the global sulfur cycle. Sulfur occurs in various oxidation states ranging from +6 in sulfate to -2 in sulfide (H2S). Sulfate reduction can occur in both an energy consuming assimilatory pathway and an energy producing dissimilatory pathway. The assimilatory pathway, which is found in a wide range of organisms, produces reduced sulfur compounds for the biosynthesis of S-containing amino acids and does not lead to direct excretion of sulfide. In the dissimilatory pathway, which is restricted to obligatory anaerobic bacterial and archaeal lineages, sulfate (or sulfur) is the terminal electron acceptor of the respiratory chain producing large quantities of inorganic sulfide. Both pathways start from the activation of sulfate by reaction with ATP to form adenylyl sulfate (APS). In the assimilatory pathway APS is converted to 3'-phosphoadenylyl sulfate (PAPS) and then reduced to sulfite, and sulfite is further reduced to sulfide by the assimilatory sulfite reductase. In the dissimilatory pathway APS is directly reduced to sulfite, and sulfite is further reduced to sulfide by the dissimilatory sulfite reductase. The capacity for oxidation of sulfur is quite widespread among bacteria and archaea, comprising phototrophs and chemolithoautotrophs. The SOX (sulfur-oxidation) system is a well-known sulfur oxidation pathway and is found in both photosynthetic and non-photosynthetic sulfur-oxidizing bacteria. Green sulfur bacteria and purple sulfur bacteria carry out anoxygenic photosynthesis with reduced sulfur compounds such as sulfide and elemental sulfur, as well as thiosulfate (in some species with the SOX system), as the electron donor for photoautotrophic growth. In some chemolithoautotrophic sulfur oxidizers (such as Thiobacillus denitrificans), it has been suggested that dissimilatory sulfur reduction enzymes operate in the reverse direction, forming a sulfur oxidation pathway from sulfite to APS and then to sulfate.

## Reactions
* Sulfate <=> Adenylyl sulfate. ATP + Sulfate <=> Diphosphate + Adenylyl sulfate (R00529, EC 2.7.7.4). Catalysed by sulfate adenylyltransferase subunit 2: cysD (P0082_06135).
* 3'-Phosphoadenylyl sulfate => Sulfite. Thioredoxin + 3'-Phosphoadenylyl sulfate <=> Thioredoxin disulfide + Sulfite + Adenosine 3',5'-bisphosphate (R02021, EC 1.8.4.8). Catalysed by phosphoadenosine phosphosulfate reductase: P0082_06360.
* O-Acetyl-L-serine + Hydrogen sulfide => L-Cysteine. O-Acetyl-L-serine + Hydrogen sulfide <=> L-Cysteine + Acetate (R00897, EC 2.5.1.47). Catalysed by cysteine synthase: cysK (P0082_06150).
* L-Homoserine => O-Succinyl-L-homoserine. Succinyl-CoA + L-Homoserine <=> CoA + O-Succinyl-L-homoserine (R01777, EC 2.3.1.46). Catalysed by homoserine O-succinyltransferase/O-acetyltransferase: metA (P0082_05925).

## Modules complete in this genome
* Cysteine biosynthesis, serine => cysteine (M00021)
